Cell cycle organisation > mitosis and meiosis > meiotic recombination > meiotic crossover > class II interference-insensitive crossover pathway > MUS81-dependent pathway > MUS81-EME1 Holliday junction cleavage heterodimer > component EME1
Avicennia marina, MapMan bin assignment (PLAZA 5.0)

Identifier: 13.3.5.5.2.1.1.2
Parent bin: Cell cycle organisation > mitosis and meiosis > meiotic recombination > meiotic crossover > class II interference-insensitive crossover pathway > MUS81-dependent pathway > MUS81-EME1 Holliday junction cleavage heterodimer

Genes assigned to this bin (1):
- MSTRG.15762
